Pathway: Mycolic acid biosynthesis - Jonesia denitrificans
KEGG pathway jde00074
Organism: Jonesia denitrificans (Prokaryotes > Bacteria > Actinomycetota > Jonesia)
Projected from a reference pathway through KEGG orthologs, so not all of it need apply to this organism.
Class: Metabolism > Lipid metabolism

Mycolic acids are alpha-alkyl, beta-hydroxy long-chain fatty acids, which are essential components of the cell walls of mycobacteria and related bacteria such as Nocardia and Rhodococcus. The structures of mycolic acids are composed of a meromycolic chain and an alpha-branch. Functional groups and carbon chain lengths vary depending on the genus, species and strain levels of bacteria. Corynebacteria also synthesize mycolic acids, called corynomycolic acids, which are shorter and less modified than mycobacterial mycolic acids. In mycobacteria, the biosynthetic pathway starts with de novo synthesis and elongation of fatty acids by FAS I and FAS II, respectively. FAS II products undergo further elongation, desaturation and modification to produce meromycolic acids, while carboxylation of very-long-chain acyl-CoA further elongated by FAS I yields carboxyacyl-CoA (alpha-branch). Mycolic beta-ketoester formed by condensation of the activated meromycolic chain and the carboxylated acyl chain, upon reduction, leads to the mature mycolate, TMM (trehalose monomycolate). Mycolyltransferase (Ag85) then catalyzes the transfer of a mycolate from TMM to the cell wall arabinogalactan and to other TMMs to form mAGP and TDM (trehalose dimycolate), respectively.

Reactions:
  Acetyl-CoA => Malonyl-CoA. ATP + Acetyl-CoA + HCO3- <=> ADP + Orthophosphate + Malonyl-CoA (R00742, EC 6.4.1.2). Catalysed by acetyl-CoA/propionyl-CoA/long-chain acyl-CoA carboxylase, biotin carboxylase, biotin carboxyl carrier protein: Jden_0845.
  Malonyl-CoA + Acyl-carrier protein => Malonyl-[acyl-carrier protein]. Malonyl-CoA + Acyl-carrier protein <=> CoA + Malonyl-[acyl-carrier protein] (R01626, EC 2.3.1.39). Catalysed by [acyl-carrier-protein] S-malonyltransferase: Jden_1515.
  Long-chain trans-2-enoyl-[acyl-carrier protein] => Long-chain acyl-[acyl-carrier protein]. Long-chain acyl-[acyl-carrier protein] + NAD+ <=> Long-chain trans-2-enoyl-[acyl-carrier protein] + NADH + H+ (R13261, EC 1.3.1.118). Catalysed by meromycolic acid enoyl-[acyl-carrier protein] reductase: Jden_1165.
  Very-long-chain trans-2-enoyl-[acyl-carrier protein] => Very-long-chain acyl-[acyl-carrier protein]. Very-long-chain acyl-[acyl-carrier protein] + NAD+ <=> Very-long-chain trans-2-enoyl-[acyl-carrier protein] + NADH + H+ (R13265, EC 1.3.1.118). Catalysed by meromycolic acid enoyl-[acyl-carrier protein] reductase: Jden_1165.
  Ultra-long-chain mono-unsaturated trans-2-enoyl-[acyl-carrier protein] => Ultra-long-chain mono-unsaturated acyl-[acyl-carrier protein]. Ultra-long-chain mono-unsaturated acyl-[acyl-carrier protein] + NAD+ <=> Ultra-long-chain mono-unsaturated trans-2-enoyl-[acyl-carrier protein] + NADH + H+ (R13269, EC 1.3.1.118). Catalysed by meromycolic acid enoyl-[acyl-carrier protein] reductase: Jden_1165.
  Ultra-long-chain di-unsaturated trans-2-enoyl-[acyl-carrier protein] => Ultra-long-chain di-unsaturated acyl-[acyl-carrier protein]. Ultra-long-chain di-unsaturated acyl-[acyl-carrier protein] + NAD+ <=> Ultra-long-chain di-unsaturated trans-2-enoyl-[acyl-carrier protein] + NADH + H+ (R13273, EC 1.3.1.118). Catalysed by meromycolic acid enoyl-[acyl-carrier protein] reductase: Jden_1165.
  Very-long-chain acyl-CoA => Very-long-chain alpha-carboxyacyl-CoA. ATP + Very-long-chain acyl-CoA + HCO3- <=> ADP + Orthophosphate + Very-long-chain alpha-carboxyacyl-CoA (R13256, EC 6.4.1.-). Catalysed by acetyl-CoA/propionyl-CoA/long-chain acyl-CoA carboxylase, biotin carboxylase, biotin carboxyl carrier protein: Jden_0845; propionyl-CoA/long-chain acyl-CoA carboxylase carboxyl transferase subunit: Jden_0850.
  Apo-[acyl-carrier protein] => Acyl-carrier protein. CoA + Apo-[acyl-carrier protein] <=> Adenosine 3',5'-bisphosphate + Acyl-carrier protein (R01625, EC 2.7.8.7). Catalysed by holo-[acyl-carrier protein] synthase: Jden_0624.

Other genes on the map:
  Jden_1517: phosphopantetheine-binding [K02078]
